One subsystem of AGORA2 Blautia wexlerae ERR2230049, a genome-scale metabolic model of Blautia wexlerae ERR2230049, version 2.01: 10 reactions and 15 genes.

1. 3-deoxy-D-arabino-heptulosonate 7-phosphate synthetase, EC 4.1.2.15
   D-Erythrose 4-phosphate + H2O + Phosphoenolpyruvate => 2-Dehydro-3-deoxy-D-arabino-heptonate 7-phosphate + phosphate  (cytosol)
   Genes: (ERR2230049.contigs.RAST.CDS.2214 or ERR2230049.contigs.RAST.CDS.2482) and unknown genes

2. 3-dehydroquinate synthase, EC 4.2.3.4
   2-Dehydro-3-deoxy-D-arabino-heptonate 7-phosphate => 3-Dehydroquinate + phosphate  (cytosol)
   Genes: ERR2230049.contigs.RAST.CDS.1838

3. 3-dehydroquinate dehydratase, irreversible, EC 4.2.1.10
   3-Dehydroquinate => 3-Dehydroshikimate + H2O  (cytosol)
   Genes: ERR2230049.contigs.RAST.CDS.3124

4. shikimate dehydrogenase, EC 1.1.1.25
   3-Dehydroshikimate + H+ + NADPH <=> NADP+ + Shikimate  (cytosol)
   Genes: ERR2230049.contigs.RAST.CDS.2143 or ERR2230049.contigs.RAST.CDS.3127 or ERR2230049.contigs.RAST.CDS.3123

5. shikimate kinase, EC 2.7.1.71
   ATP + Shikimate => ADP + H+ + Shikimate 5-phosphate  (cytosol)
   Genes: ERR2230049.contigs.RAST.CDS.2899 or ERR2230049.contigs.RAST.CDS.3131 or ERR2230049.contigs.RAST.CDS.970

6. 3-phosphoshikimate 1-carboxyvinyltransferase, EC 2.5.1.19
   Phosphoenolpyruvate + Shikimate 5-phosphate <=> 5-O-(1-Carboxyvinyl)-3-phosphoshikimate + phosphate  (cytosol)
   Genes: ERR2230049.contigs.RAST.CDS.2325

7. chorismate synthase, EC 4.2.3.5
   5-O-(1-Carboxyvinyl)-3-phosphoshikimate => chorismate + phosphate  (cytosol)
   Genes: ERR2230049.contigs.RAST.CDS.2392

8. L-arogenate:2-oxoglutarate aminotransferase, EC 2.6.1.57
   L-Arogenate + Oxaloacetate <=> L-aspartate + Prephenate  (cytosol)
   Genes: ERR2230049.contigs.RAST.CDS.3701

9. prephenate dehydratase, EC 4.2.1.51
   H+ + Prephenate => CO2 + H2O + keto-phenylpyruvate  (cytosol)
   Genes: ERR2230049.contigs.RAST.CDS.3624

10. Phenylalanine Transaminase, EC 2.6.1.1, 2.6.1.42, 2.6.1.5, 2.6.1.57, 2.6.1.58, 2.6.1.9
   2-Oxoglutarate + L-phenylalanine <=> L-glutamate + keto-phenylpyruvate  (cytosol)
   Genes: ERR2230049.contigs.RAST.CDS.3701 or (ERR2230049.contigs.RAST.CDS.2576 and unknown gene)

Subsystem: Phenylalanine metabolism